MapMan bin: Cellular respiration
Species: Capsicum annuum
Database: MapMan bin assignment (PLAZA 5.0)
Identifier: 2
Child terms with annotated genes: Cellular respiration > glycolysis (34); Cellular respiration > pyruvate oxidation (10); Cellular respiration > tricarboxylic acid cycle (39); Cellular respiration > oxidative phosphorylation (179)

Cellular respiration > glycolysis (34):
- CAN.G208.42
- CAN.G809.97
- CAN.G9.3
- CAN.G40.5
- CAN.G1134.6
- CAN.G546.14
- CAN.G1.34
- CAN.G664.3
- CAN.G786.10
- CAN.G943.52
- CAN.G540.7
- CAN.G419.20
- CAN.G335.2
- CAN.G623.44
- CAN.G1330.23
- CAN.G247.18
- CAN.G532.13
- CAN.G824.11
- CAN.G1424.2
- CAN.G111.49
- CAN.G1774.2
- CAN.G17.20
- CAN.G1014.2
- CAN.G205.18
- CAN.G826.4
- CAN.G208.69
- CAN.G1134.7
- CAN.G497.76
- CAN.G187.11
- CAN.G1134.9
- CAN.G1138.19
- CAN.G409.3
- CAN.G13.3
- CAN.G1014.50

Cellular respiration > pyruvate oxidation (10):
- CAN.G135.53
- CAN.G179.19
- CAN.G305.51
- CAN.G484.79
- CAN.G484.91
- CAN.G549.6
- CAN.G553.16
- CAN.G584.10
- CAN.G65.110
- CAN.G758.16

Cellular respiration > tricarboxylic acid cycle (39):
- CAN.G1008.49
- CAN.G473.47
- CAN.G771.36
- CAN.G1740.6
- CAN.G1463.18
- CAN.G39.9
- CAN.G78.18
- CAN.G358.99
- CAN.G1740.7
- CAN.G337.137
- CAN.G7.25
- CAN.G890.74
- CAN.G292.7
- CAN.G484.79
- CAN.G298.15
- CAN.G346.12
- CAN.G1823.4
- CAN.G547.14
- CAN.G625.51
- CAN.G162.21
- CAN.G358.82
- CAN.G786.27
- CAN.G108.61
- CAN.G1013.3
- CAN.G129.46
- CAN.G1422.6
- CAN.G1708.1
- CAN.G14.28
- CAN.G337.74
- CAN.G1280.13
- CAN.G1045.3
- CAN.G371.36
- CAN.G412.4
- CAN.G862.60
- CAN.G507.12
- CAN.G80.45
- CAN.G282.53
- CAN.G305.51
- CAN.G234.6

Cellular respiration > oxidative phosphorylation (179):
CAN.G2446.2, CAN.G126.15, CAN.G206.61, CAN.G1190.32, CAN.G519.12, CAN.G21.55, CAN.G1072.4, CAN.G711.6, CAN.G981.42, CAN.G1001.31, CAN.G339.36, CAN.G583.2, CAN.G121.2, CAN.G546.64, CAN.G73.3, CAN.G2446.3, CAN.G649.12, CAN.G659.3, CAN.G1868.3, CAN.G792.39, CAN.G133.13, CAN.G65.102, CAN.G861.3, CAN.G536.3, CAN.G1229.12,
CAN.G337.28, CAN.G497.18, CAN.G181.27, CAN.G78.2, CAN.G3.47, CAN.G1159.15, CAN.G855.34, CAN.G1039.16, CAN.G6863.1, CAN.G1524.5, CAN.G358.117, CAN.G133.14, CAN.G1560.6, CAN.G781.20, CAN.G311.105, CAN.G1226.40, CAN.G1668.13, CAN.G134.19, CAN.G2235.1, CAN.G1576.3, CAN.G231.25, CAN.G174.2, CAN.G1061.6, CAN.G889.9, CAN.G598.11,
CAN.G1064.2, CAN.G162.62, CAN.G652.1, CAN.G575.4, CAN.G358.57, CAN.G1001.43, CAN.G616.15, CAN.G547.1, CAN.G1075.44, CAN.G103.5, CAN.G849.6, CAN.G78.1, CAN.G1489.8, CAN.G625.66, CAN.G1415.20, CAN.G1180.17, CAN.G1228.27, CAN.G1126.5, CAN.G438.30, CAN.G133.16, CAN.G27.29, CAN.G223.15, CAN.G630.71, CAN.G473.75, CAN.G224.11,
CAN.G107.18, CAN.G160.23, CAN.G122.10, CAN.G168.18, CAN.G843.48, CAN.G100.81, CAN.G1731.3, CAN.G1073.1, CAN.G167.3, CAN.G1439.7, CAN.G874.64, CAN.G1131.11, CAN.G790.25, CAN.G124.8, CAN.G553.14, CAN.G919.1, CAN.G1.42, CAN.G28765.1, CAN.G919.30, CAN.G551.29, CAN.G1858.7, CAN.G108.21, CAN.G645.5, CAN.G53.1, CAN.G1799.15,
CAN.G1741.3, CAN.G616.8, CAN.G1412.6, CAN.G72.16, CAN.G790.56, CAN.G12.18, CAN.G536.8, CAN.G85.20, CAN.G77.19, CAN.G1181.3, CAN.G2792.2, CAN.G11.28, CAN.G539.2, CAN.G1321.7, CAN.G857.5, CAN.G1358.12, CAN.G1.11, CAN.G1961.2, CAN.G311.71, CAN.G676.27, CAN.G206.214, CAN.G523.68, CAN.G532.120, CAN.G362.37, CAN.G1439.3,
CAN.G1588.2, CAN.G553.9, CAN.G1362.7, CAN.G339.37, CAN.G303.77, CAN.G350.11, CAN.G424.16, CAN.G309.55, CAN.G853.35, CAN.G1439.8, CAN.G508.24, CAN.G395.40, CAN.G1109.10, CAN.G204.11, CAN.G397.6, CAN.G222.62, CAN.G105.21, CAN.G284.11, CAN.G1001.34, CAN.G531.3, CAN.G60.11, CAN.G628.63, CAN.G538.10, CAN.G458.10, CAN.G311.32,
CAN.G473.48, CAN.G47.20, CAN.G395.42, CAN.G1731.2, CAN.G640.19, CAN.G98.17, CAN.G170.100, CAN.G199.4, CAN.G1167.11, CAN.G266.7, CAN.G266.10, CAN.G1241.11, CAN.G1001.41, CAN.G2529.1, CAN.G1379.7, CAN.G1690.2, CAN.G1218.6, CAN.G1439.6, CAN.G299.2, CAN.G609.15, CAN.G2792.1, CAN.G1542.2, CAN.G203.53, CAN.G875.9, CAN.G69.19,
CAN.G761.5, CAN.G508.25, CAN.G526.11, CAN.G52.4
